Phosphatidylinositol phosphate biosynthesis in Mycolicibacterium rutilum

Class: Phospholipid metabolism. Proteins placed by automatic annotation (unreviewed entries).

Member. Genes: SAMN04489835_4662 (A0A1H6LAS5)
  a CDP-1,2-diacyl-sn-glycerol + 1D-myo-inositol 3-phosphate = a 1,2-diacyl-sn-glycero-3-phospho-(1D-myo-inositol-3-phosphate) + CMP + H(+) [RHEA:60504]
  1,2-di-(9Z-octadecenoyl)-sn-glycero-3-cytidine-5'-diphosphate + 1D-myo-inositol 3-phosphate = 1,2-di-(9Z-octadecenoyl)-sn-glycero-3-phospho-(1D-myo-inositol-3-phosphate) + CMP + H(+) [RHEA:61216]
